Phosphate and sulfur in Acidihalobacter prosperus DSM 5130
Subsystem of EMBL GEMs Acidihalobacter prosperus DSM 5130, a genome-scale metabolic model of Acidihalobacter prosperus DSM 5130. It holds 7 reactions and 3 genes.
The model file names no subsystems; reactions are grouped by the subsystem or pathway that their identifiers have in BiGG, VMH, KEGG or MetaCyc, so a group may be only a fragment of its pathway.

1. FMN dependent monooxygenase  ethanesulfonate (FDMO1)
   O2 + Ethanesulfonate + Flavin mononucleotide reduced -> Acetaldehyde + FMN + H+ + H2O + Sulfite  (cytosol)
   Genes: WP_065089583.1

2. Sulfite reductase  NADPH2 (SULR_1), EC 1.8.1.2
   4 H+ + 3 NADPH + Sulfite -> 3 H2O + Hydrogen sulfide + 3 NADP+  (cytosol)
   Genes: WP_038092495.1 or WP_082954575.1

3. FmnRD dependent monooxygenase  methanesulfonate (FDMO_1)
   Methanesulfonate + O2 + Flavin mononucleotide reduced -> Formaldehyde + FMN + H+ + H2O + Sulfite  (cytosol)
   Genes: WP_065089583.1

4. FMN dependent monooxygenase  butanesulfonate (FDMO2_1)
   O2 + Butanesulfonate + Flavin mononucleotide reduced -> Butanal + FMN + H+ + H2O + Sulfite  (cytosol)
   Genes: WP_065089583.1

5. FMN dependent monooxygenase  taurine (FDMO4_1)
   O2 + Taurine + Flavin mononucleotide reduced -> FMN + H+ + H2O + Sulfite + Aminoacetaldehyde  (cytosol)
   Genes: WP_065089583.1

6. FMN dependent monooxygenase  sulfoacetate (FDMO5_1)
   O2 + Flavin mononucleotide reduced + Sulfoacetate -> FMN + Glyoxylate + H+ + H2O + Sulfite  (cytosol)
   Genes: WP_065089583.1

7. FMN dependent monooxygenase  isethionate (FDMO6_1)
   O2 + Flavin mononucleotide reduced + Isethionate -> FMN + Glycolaldehyde + H+ + H2O + Sulfite  (cytosol)
   Genes: WP_065089583.1